A KEGG organism pathway
Organism: Ovis canadensis (bighorn sheep) (Eukaryotes > Animals > Mammals > Artiodactyla)
The steps and any description are KEGG's general ones. This genome's genes are matched to them by orthology.
Only part of this genome's gene assignments is listed here.

Reaction sequence 1 (genes listed for only part of it)
Step 1: D-Glucose 1-phosphate => UDP-glucose. Reaction R00289.
Step 2: UDP-glucose => UDP-glucuronate. UDP-glucose + H2O + 2 NAD+ <=> UDP-glucuronate + 2 NADH + 2 H+ (R00286, EC 1.1.1.22). Catalysed by UDPglucose 6-dehydrogenase: UGDH (138442482).
Step 3: UDP-glucuronate <=> beta-D-Glucuronoside. UDP-glucuronate + ROH <=> UDP + beta-D-Glucuronoside (R01383, EC 2.4.1.17). Catalysed by glucuronosyltransferase: 138442161.
Step 4: beta-D-Glucuronoside => D-Glucuronate. H2O + beta-D-Glucuronoside <=> D-Glucuronate + Alcohol (R01478, EC 3.2.1.31). Catalysed by beta-glucuronidase: 138429421; klotho: KL (138446563).
Step 5: D-Glucuronate <=> L-Gulonate. L-Gulonate + NADP+ <=> D-Glucuronate + NADPH + H+ (R01481, EC 1.1.1.2). Catalysed by alcohol dehydrogenase (NADP+): AKR1A1 (138440506).
Step 6: L-Gulonate <=> L-Gulono-1,4-lactone. L-Gulono-1,4-lactone + H2O <=> L-Gulonate (R02933, EC 3.1.1.17). Catalysed by gluconolactonase: RGN (138930284).
Step 7: L-Gulono-1,4-lactone => Ascorbate. L-Gulono-1,4-lactone + Oxygen <=> L-xylo-Hexulonolactone + Hydrogen peroxide (R03184, EC 1.1.3.8). Catalysed by L-gulonolactone oxidase: 138433374. Then: Ascorbate <=> L-xylo-Hexulonolactone (R00647). Non-enzymatic. Alternatively: L-Gulono-1,4-lactone + Oxygen <=> Ascorbate + Hydrogen peroxide (R10053, EC 1.1.3.8). Catalysed by L-gulonolactone oxidase: 138433374.

Further reactions
- UDP-glucuronate => D-Glucuronate. UDP-glucuronate + H2O <=> UDP + D-Glucuronate (R08615, EC 2.4.1.17). Catalysed by glucuronosyltransferase: 138442161.

This pathway is Ascorbate and aldarate metabolism - Ovis canadensis (bighorn sheep).
KEGG pathway ocan00053
Class: Metabolism > Carbohydrate metabolism
